Pathway: Nitrotoluene degradation - Caldivirga maquilingensis
KEGG pathway cma00633
Organism: Caldivirga maquilingensis (Prokaryotes > Archaea > Thermoproteota > Caldivirga)
The steps and any description are KEGG's general ones. This genome's genes are matched to them by orthology.
Class: Metabolism > Xenobiotics biodegradation and metabolism

[Reactions]
- 2,4-Diamino-6-nitrotoluene <=> 2,4-Diamino-6-hydroxylaminotoluene (R08034, EC 1.2.7.1). Catalysed by pyruvate ferredoxin oxidoreductase alpha subunit: Cmaq_1712, Cmaq_1861; pyruvate ferredoxin oxidoreductase beta subunit: Cmaq_1860, Cmaq_1713; pyruvate ferredoxin oxidoreductase delta subunit: Cmaq_1862, Cmaq_1711; pyruvate ferredoxin oxidoreductase gamma subunit: Cmaq_1863, Cmaq_1710.
- 2,4-Diamino-6-hydroxylaminotoluene <=> 2,4,6-Triaminotoluene (R08035, EC 1.8.1.22). Catalysed by dissimilatory sulfite reductase alpha subunit: Cmaq_0853; dissimilatory sulfite reductase beta subunit: Cmaq_0854.

[Compounds on the reference map, across all species]
4-Cresol; (S)-Methylmalonate semialdehyde; 2,4-Dinitrotoluene; 2,4-Diaminotoluene; Trinitrotoluene; 4-Hydroxylamino-2,6-dinitrotoluene; 2-Hydroxylamino-4,6-dinitrotoluene; 4-Amino-2,6-dinitrotoluene; 2-Amino-4,6-dinitrotoluene; 2,4-Diamino-6-nitrotoluene; 2,6-Diamino-4-nitrotoluene; 2-Amino-4-nitrotoluene; 2,4-Diamino-6-hydroxylaminotoluene; 2,4,6-Triaminotoluene; 2,4,6-Trihydroxytoluene; 2,4-Dihydroxylamino-6-nitrotoluene; 4-Amino-2-hydroxylamino-6-nitrotoluene; 4,4',6,6'-Tetranitro-2,2'-azoxytoluene; 2,4',6,6'-Tetranitro-2',4-azoxytoluene; 2,2',6,6'-Tetranitro-4,4'-azoxytoluene; 2-Amino-5-hydroxyl-4-hydroxylamino-6-nitrotoluene; 4-Acetamido-2-amino-6-nitrotoluene; 4-Methyl-5-nitrocatechol; 2-Hydroxy-5-methylquinone; 2,4,5-Trihydroxytoluene; cis,cis-2,4-Dihydroxy-5-methyl-6-oxo-2,4-hexadienoate; 4-Amino-2-nitrotoluene

[Related pathways]
- Valine, leucine and isoleucine degradation; Toluene degradation
